A KEGG organism pathway
Organism: Levilactobacillus koreensis (Prokaryotes > Bacteria > Bacilli > Levilactobacillus)
Derived from the reference map by orthology, which does not show that the pathway is active here.

[Interactions and regulation (reference wiring, genes placed by orthology)]
  ABN16_12020 [dltD] binds ABN16_12010 [dltB].
  ABN16_12015 [dltC] binds D-Alanine.

[Genes]
  ABN16_04965: N-acetylmuramoyl-L-alanine amidase [K01448; EC 3.5.1.28]
  ABN16_12115: N-acetylmuramoyl-L-alanine amidase [K01448; EC 3.5.1.28]
  ABN16_05480: serine protease [K04771; EC 3.4.21.107]
  ABN16_12005: alanine-phosphoribitol ligase [K03367; EC 6.1.1.13]
  ABN16_12010: alanine transporter [K03739]
  ABN16_12015: alanine-phosphoribitol ligase [K14188; EC 6.1.1.13]
  ABN16_12020: cytochrome C552 [K03740]
  ABN16_01840: lysyl-tRNA synthetase [K14205; EC 2.3.2.3]

This pathway is Cationic antimicrobial peptide (CAMP) resistance - Levilactobacillus koreensis.
KEGG pathway lko01503
Class: Human Diseases > Drug resistance: antimicrobial
